EMBL GEMs Loktanella cinnabarina LL 001: Anaplerotic Reactions
Organism: Loktanella cinnabarina LL 001
5 reactions and 6 genes.
The model file names no subsystems; reactions are grouped by the subsystem or pathway that their identifiers have in BiGG, VMH, KEGG or MetaCyc, so a group may be only a fragment of its pathway.

- Isocitrate -> Glyoxylate + Succinate in the cytosol. Isocitrate lyase (EC 4.1.3.1), encoded by WP_045320423.1.
- Acetyl-CoA + Glyoxylate + H2O -> CoA + H+ + L-Malate in the cytosol. Malate synthase (EC 2.3.3.9), encoded by WP_081698647.1.
- L-Malate + NADP+ -> CO2 + NADPH + Pyruvate in the cytosol. Malic enzyme (NADP) (EC 1.1.1.40), encoded by WP_021694361.1 or WP_045319596.1.
- H2O + Diphosphate -> H+ + 2 Phosphate in the cytosol. Inorganic diphosphatase (EC 3.6.1.1), encoded by WP_021692156.1 or WP_021695571.1.
- H2O + Inorganic triphosphate -> H+ + Phosphate + Diphosphate in the cytosol. Inorganic triphosphatase (EC 3.6.1.25), encoded by WP_021692156.1 or WP_021695571.1.